Organism: Oryza sativa Kitaake
Source: MapMan bin assignment (PLAZA 5.0)

Genes assigned to this bin (2):
- OsKitaake11g044800
- OsKitaake12g046500

MapMan bin: RNA processing > organelle machinery > ribonuclease activities > endoribonuclease (MNU)
Identifier: 16.11.1.7
Parent bin: RNA processing > organelle machinery > ribonuclease activities
